A KEGG organism pathway
Organism: Bifidobacterium breve ACS-071-V-Sch8b (Prokaryotes > Bacteria > Actinomycetota > Bifidobacterium)
The steps and any description are KEGG's general ones. This genome's genes are matched to them by orthology.

Reaction sequence 1:
(1) D-Glucose 1-phosphate => dTDP-glucose. dTTP + D-Glucose 1-phosphate <=> Diphosphate + dTDP-glucose (R02328, EC 2.7.7.24). Catalysed by glucose-1-phosphate thymidylyltransferase: rfbA (HMPREF9228_1883).
(2) dTDP-glucose => dTDP-4-oxo-6-deoxy-D-glucose. dTDP-glucose <=> dTDP-4-oxo-6-deoxy-D-glucose + H2O (R06513, EC 4.2.1.46). Catalysed by dTDP-glucose 4,6-dehydratase: rfbB (HMPREF9228_1885).
(3) dTDP-4-oxo-6-deoxy-D-glucose <=> dTDP-4-dehydro-beta-L-rhamnose (R06514, EC 5.1.3.13). Catalysed by dTDP-4-dehydrorhamnose 3,5-epimerase/reductase: HMPREF9228_1884.
(4) dTDP-4-dehydro-beta-L-rhamnose => dTDP-L-rhamnose. dTDP-L-rhamnose + NADP+ <=> dTDP-4-dehydro-beta-L-rhamnose + NADPH + H+ (R02777, EC 1.1.1.133). Catalysed by dTDP-4-dehydrorhamnose 3,5-epimerase/reductase: HMPREF9228_1884.

Compounds on the reference map, across all species:
D-Glucose 1-phosphate; dTDP-4-dehydro-beta-L-rhamnose; dTDP-glucose; dTDP-6-deoxy-beta-L-talose; dTDP-L-rhamnose; dTDP-4-amino-4,6-dideoxy-D-glucose; dTDP-D-glucuronate; dTDP-3,4-dioxo-2,6-dideoxy-D-glucose; dTDP-D-fucose; dTDP-4-dimethylamino-4,6-dideoxy-5-C-methyl-D-allose; dTDP-4-oxo-5-C-methyl-L-rhamnose; dTDP-4-amino-4,6-dideoxy-5-C-methyl-D-allose; dTDP-4-oxo-6-deoxy-D-glucose; dTDP-3-oxo-6-deoxy-D-glucose; dTDP-3-oxo-4,6-dideoxy-D-glucose; dTDP-3-amino-3,4,6-trideoxy-D-glucose; dTDP-D-desosamine; dTDP-6-deoxy-D-allose; dTDP-3-methyl-4-oxo-2,6-dideoxy-L-allose; dTDP-L-mycarose; Maltol; dTDP-L-megosamine; dTDP-L-olivose; dTDP-L-oleandrose; dTDP-4-oxo-2,6-dideoxy-D-glucose; dTDP-3-amino-3,6-dideoxy-D-glucose; dTDP-4-oxo-6-deoxy-D-allose; dTDP-4-oxo-2,6-dideoxy-L-mannose; dTDP-4-oxo-2,6-dideoxy-D-allose; dTDP-D-mycaminose; dTDP-3-amino-2,3,6-trideoxy-4-keto-D-glucose; dTDP-5-dimethyl-L-lyxose; dTDP-3-oxo-2,6-dideoxy-D-glucose; dTDP-2,6-dideoxy-D-kanosamine; dTDP-D-angolosamine; dTDP-4-oxo-2,3,6-trideoxy-D-glucose; dTDP-4-amino-2,3,4,6-tetradeoxy-D-glucose; dTDP-D-forosamine; dTDP-3-methyl-4-oxo-2,6-dideoxy-D-glucose; dTDP-3-amino-3,6-dideoxy-alpha-D-galactopyranose; dTDP-3-dimethylamino-3,6-dideoxy-alpha-D-galactopyranose; dTDP-3-dehydro-6-deoxy-alpha-D-galactopyranose; dTDP-3-acetamido-3,6-dideoxy-alpha-D-galactopyranose; dTDP-alpha-D-fucofuranose; dTDP-3-O-methyl-4-oxo-2,6-dideoxy-L-mannose; dTDP-3-N,N-dimethylamino-2,3,6-trideoxy-4-keto-D-glucose; dTDP-3-N,N-dimethylamino-4-oxo-2,3,6-trideoxy-L-allose; dTDP-4-hydroxyamino-4,6-dideoxy-alpha-D-glucose; dTDP-4-deoxy-4-thio-alpha-D-digitoxose; dTDP-3-O-methyl-beta-L-rhamnose; dTDP-4-oxo-alpha-D-xylose; dTDP-4-oxo-2-deoxy-alpha-D-pentos-2-ene; dTDP-4-oxo-2-deoxy-beta-L-xylose; dTDP-4-amino-2,4-dideoxy-beta-L-xylose; dTDP-4-methylamino-2,4-dideoxy-beta-L-xylose; dTDP-4-ethylamino-3-O-methyl-2,4-dideoxy-L-threo-pentopyranose; dTDP-3-methyl-4-oxo-alpha-D-ribopyranose; dTDP-madurosamine

The pathway described above: Polyketide sugar unit biosynthesis - Bifidobacterium breve ACS-071-V-Sch8b
KEGG pathway bbv00523
Class: Metabolism > Metabolism of terpenoids and polyketides

Modules complete in this genome:
- dTDP-L-Rha biosynthesis, Glc-1P => dTDP-L-Rha (M00793)

Related pathways:
- Novobiocin biosynthesis; Amino sugar and nucleotide sugar metabolism; Streptomycin biosynthesis
